Menaquinone biosynthesis in Aquimarina algicola

Class: Quinol/quinone metabolism. Proteins placed by automatic annotation (unreviewed entries).

Sub-pathway: menaquinol from 1,4-dihydroxy-2-naphthoate
Step 1 of 2: 1,4-dihydroxy-2-naphthoate polyprenyltransferase (EC 2.5.1.74). Genes: menA (FHK87_00430, A0A504JDC4)
  an all-trans-polyprenyl diphosphate + 1,4-dihydroxy-2-naphthoate + H(+) = a 2-demethylmenaquinol + CO2 + diphosphate [RHEA:26478]
Step 2 of 2: demethylmenaquinone methyltransferase (EC 2.1.1.163). Genes: ubiE (FHK87_21600, A0A504J9X1)
  a 2-demethylmenaquinol + S-adenosyl-L-methionine = a menaquinol + S-adenosyl-L-homocysteine + H(+) [RHEA:42640]

Not placed at a step:
Member: 2-succinyl-5-enolpyruvyl-6-hydroxy-3-cyclohexene-1-carboxylic-acid synthase (EC 2.2.1.9). Genes: menD (FHK87_02115, A0A504JKZ9)
  isochorismate + 2-oxoglutarate + H(+) = 5-enolpyruvoyl-6-hydroxy-2-succinyl-cyclohex-3-ene-1-carboxylate + CO2 [RHEA:25593]
Member: 1,4-dihydroxy-2-naphthoyl-CoA synthase (EC 4.1.3.36). Genes: menB (FHK87_02095, A0A504JNL9)
  2-succinylbenzoyl-CoA + H(+) = 1,4-dihydroxy-2-naphthoyl-CoA + H2O [RHEA:26562]
